# Teichoic acid biosynthesis - Draconibacterium orientale
KEGG pathway dori00552
Organism: Draconibacterium orientale (Prokaryotes > Bacteria > Bacteroidota > Draconibacterium)
The steps and any description are KEGG's general ones. This genome's genes are matched to them by orthology.
Class: Metabolism > Glycan biosynthesis and metabolism

[Reactions]
* di-trans,poly-cis-Undecaprenyl diphosphate => di-trans,poly-cis-Undecaprenyl phosphate. di-trans,poly-cis-Undecaprenyl diphosphate + H2O <=> di-trans,poly-cis-Undecaprenyl phosphate + Orthophosphate (R05627, EC 3.6.1.27). Catalysed by undecaprenyl-diphosphatase: FH5T_05000; undecaprenyl-diphosphatase: FH5T_10850.
* UDP-N-acetyl-D-glucosamine + di-trans,poly-cis-Undecaprenyl phosphate => N-Acetyl-alpha-D-glucosaminyl-diphospho-ditrans,octacis-undecaprenol. UDP-N-acetyl-D-glucosamine + di-trans,poly-cis-Undecaprenyl phosphate <=> N-Acetyl-alpha-D-glucosaminyl-diphospho-ditrans,octacis-undecaprenol + UMP (R12859, EC 2.7.8.33). Catalysed by UDP-GlcNAc:undecaprenyl-phosphate/decaprenyl-phosphate GlcNAc-1-phosphate transferase: FH5T_21725.
* N-Acetyl-alpha-D-glucosaminyl-diphospho-ditrans,octacis-undecaprenol + UDP-N-acetyl-D-mannosamine => N-Acetyl-beta-D-mannosaminyl-(1->4)-N-acetyl-alpha-D-glucosaminyl-diphospho-ditrans,octacis-undecaprenol. UDP-N-acetyl-D-mannosamine + N-Acetyl-alpha-D-glucosaminyl-diphospho-ditrans,octacis-undecaprenol <=> N-Acetyl-beta-D-mannosaminyl-(1->4)-N-acetyl-alpha-D-glucosaminyl-diphospho-ditrans,octacis-undecaprenol + UDP (R06129, EC 2.4.1.187). Catalysed by N-acetylglucosaminyldiphosphoundecaprenol N-acetyl-beta-D-mannosaminyltransferase: FH5T_18615.
